A KEGG organism pathway
Organism: Buttiauxella agrestis (Prokaryotes > Bacteria > Enterobacteria > Buttiauxella)
Genes are placed on KEGG's reference pathway by orthology. The organism may not use every step.
Only part of this genome's gene assignments is listed here.

Reactions
di-trans,poly-cis-Undecaprenyl diphosphate => di-trans,poly-cis-Undecaprenyl phosphate. di-trans,poly-cis-Undecaprenyl diphosphate + H2O <=> di-trans,poly-cis-Undecaprenyl phosphate + Orthophosphate (R05627, EC 3.6.1.27). Catalysed by undecaprenyl-diphosphatase: BADSM9389_35430; undecaprenyl-diphosphatase: BADSM9389_13890.
UDP-N-acetyl-D-glucosamine + di-trans,poly-cis-Undecaprenyl phosphate => N-Acetyl-alpha-D-glucosaminyl-diphospho-ditrans,octacis-undecaprenol. UDP-N-acetyl-D-glucosamine + di-trans,poly-cis-Undecaprenyl phosphate <=> N-Acetyl-alpha-D-glucosaminyl-diphospho-ditrans,octacis-undecaprenol + UMP (R12859, EC 2.7.8.33). Catalysed by UDP-GlcNAc:undecaprenyl-phosphate/decaprenyl-phosphate GlcNAc-1-phosphate transferase: BADSM9389_01520, wecA (BADSM9389_01610), BADSM9389_40110.

This pathway is Teichoic acid biosynthesis - Buttiauxella agrestis.
KEGG pathway bage00552
Class: Metabolism > Glycan biosynthesis and metabolism
